L-serine biosynthesis in Natrinema hispanicum

Class: Amino-acid biosynthesis. Proteins placed by automatic annotation (unreviewed entries).

Sub-pathway: L-serine from 3-phospho-D-glycerate
Step 1 of 3: phosphoglycerate dehydrogenase (EC 1.1.1.95). Genes: SAMN04488694_11243 (A0A1G6RWV0)
  (2R)-3-phosphoglycerate + NAD(+) = 3-phosphooxypyruvate + NADH + H(+) [RHEA:12641]

Not placed at a step:
Other members. Genes: SAMN04488694_11244 (A0A1I0H2J2)
